Malonyl-CoA biosynthesis in Emergencia timonensis

Class: Lipid metabolism. Proteins placed by automatic annotation (unreviewed entries).

Sub-pathway: malonyl-CoA from acetyl-CoA
Step 1 of 1: biotin carboxylase (EC 6.3.4.14). Genes: accC (DW099_14545, A0A415DZ03)
  N(6)-biotinyl-L-lysyl-[protein] + hydrogencarbonate + ATP = N(6)-carboxybiotinyl-L-lysyl-[protein] + ADP + phosphate + H(+) [RHEA:13501]
Step 1 of 1: acetyl-CoA carboxytransferase (EC 2.1.3.15). Genes: accD (DW099_14540, A0A415DZ01), accA (DW099_14535, A0A415DZ02)
  N(6)-carboxybiotinyl-L-lysyl-[protein] + acetyl-CoA = N(6)-biotinyl-L-lysyl-[protein] + malonyl-CoA [RHEA:54728]
